MapMan bin: Lipid metabolism > fatty acid biosynthesis > plastidial fatty acid synthase (ptFAS) system > termination of fatty acid chains > palmitoyl-ACP thioesterase (FATB)
Species: Carpinus fangiana
Database: MapMan bin assignment (PLAZA 5.0)
Identifier: 5.1.4.7.2
Parent bin: Lipid metabolism > fatty acid biosynthesis > plastidial fatty acid synthase (ptFAS) system > termination of fatty acid chains

Genes assigned to this bin (2):
- Cfa003296
- Cfa018770
